Dimethylallyl diphosphate biosynthesis in Microbacterium kyungheense

Class: Isoprenoid biosynthesis. Proteins placed by automatic annotation (unreviewed entries).

Sub-pathway: dimethylallyl diphosphate from (2E)-4-hydroxy-3-methylbutenyl diphosphate
Step 1 of 1: 4-hydroxy-3-methylbut-2-enyl diphosphate reductase (EC 1.17.7.4). Genes: ispH (FB391_1788, A0A543F1T8)
  dimethylallyl diphosphate + 2 oxidized [2Fe-2S]-[ferredoxin] + H2O = (2E)-4-hydroxy-3-methylbut-2-enyl diphosphate + 2 reduced [2Fe-2S]-[ferredoxin] + 2 H(+) [RHEA:24825]
  isopentenyl diphosphate + 2 oxidized [2Fe-2S]-[ferredoxin] + H2O = (2E)-4-hydroxy-3-methylbut-2-enyl diphosphate + 2 reduced [2Fe-2S]-[ferredoxin] + 2 H(+) [RHEA:24488]

Sub-pathway: dimethylallyl diphosphate from isopentenyl diphosphate
Step 1 of 1: isopentenyl-diphosphate Delta-isomerase (EC 5.3.3.2). Genes: idi (FB391_1892, A0A543F202)
  isopentenyl diphosphate = dimethylallyl diphosphate [RHEA:23284]
